Target: Sytl3
Organism: Mus musculus (translated from human by orthology)
Identifier: Q99N48
Protein name: Synaptotagmin-like protein 3

Regulation collected from pathway and interaction resources:
- Ar (Androgen receptor) regulates transcription of Sytl3 [HTRIdb; PMID 20610535]
- Foxp3 (Forkhead box protein P3) regulates transcription of Sytl3 [HTRIdb; PMID 20554955]
- Binding partners, no direction known: Rab27a [HINT, HPRD, HuRI, IntAct; PMID 11773082, 33961781, 12590134, 32296183]